Carbon fixation in photosynthetic organisms - Thiomicrorhabdus sediminis
KEGG pathway thig00710
Organism: Thiomicrorhabdus sediminis (Prokaryotes > Bacteria > other Gammaproteobacteria > Thiomicrorhabdus)
Genes are placed on KEGG's reference pathway by orthology. The organism may not use every step.
Class: Metabolism > Energy metabolism

## Reductive pentose phosphate cycle (Calvin cycle) (module M00165, partly present)
1. CO2 + D-Ribulose 1,5-bisphosphate => 3-Phospho-D-glycerate. D-Ribulose 1,5-bisphosphate + CO2 + H2O <=> 2 3-Phospho-D-glycerate (R00024, EC 4.1.1.39). Catalysed by ribulose-bisphosphate carboxylase large chain: FE785_01290, FE785_01850, FE785_04350; ribulose-bisphosphate carboxylase small chain: FE785_01295, FE785_01855.
2. 3-Phospho-D-glycerate => 3-Phospho-D-glyceroyl phosphate. ATP + 3-Phospho-D-glycerate <=> ADP + 3-Phospho-D-glyceroyl phosphate (R01512, EC 2.7.2.3). Catalysed by phosphoglycerate kinase: FE785_01270.
3. 3-Phospho-D-glyceroyl phosphate => D-Glyceraldehyde 3-phosphate. D-Glyceraldehyde 3-phosphate + Orthophosphate + NAD+ <=> 3-Phospho-D-glyceroyl phosphate + NADH + H+ (R01061, EC 1.2.1.12). Catalysed by glyceraldehyde 3-phosphate dehydrogenase (phosphorylating): gap (FE785_01265).
4. D-Glyceraldehyde 3-phosphate <=> Glycerone phosphate (R01015, EC 5.3.1.1). Catalysed by triosephosphate isomerase (TIM): FE785_03450.
5. D-Glyceraldehyde 3-phosphate + Glycerone phosphate => D-Fructose 1,6-bisphosphate. D-Fructose 1,6-bisphosphate <=> Glycerone phosphate + D-Glyceraldehyde 3-phosphate (R01068, EC 4.1.2.13). Catalysed by fructose-bisphosphate aldolase, class II: FE785_01280.
6. D-Fructose 1,6-bisphosphate => D-Fructose 6-phosphate. D-Fructose 1,6-bisphosphate + H2O <=> D-Fructose 6-phosphate + Orthophosphate (R00762, EC 3.1.3.11). Catalysed by fructose-1,6-bisphosphatase I: FE785_07630.
7. D-Fructose 6-phosphate + D-Glyceraldehyde 3-phosphate <=> D-Erythrose 4-phosphate + D-Xylulose 5-phosphate (R01067, EC 2.2.1.1). Catalysed by transketolase: tkt (FE785_01260).
8. D-Erythrose 4-phosphate + Glycerone phosphate => Sedoheptulose 1,7-bisphosphate. Sedoheptulose 1,7-bisphosphate <=> Glycerone phosphate + D-Erythrose 4-phosphate (R01829, EC 4.1.2.13). Catalysed by fructose-bisphosphate aldolase, class II: FE785_01280.
9. From the product of step 7: D-Erythrose 4-phosphate + D-Fructose 6-phosphate => Sedoheptulose 7-phosphate + D-Glyceraldehyde 3-phosphate. Reaction R08575. No gene is listed for this step.
10. From the product of step 8: Sedoheptulose 1,7-bisphosphate => Sedoheptulose 7-phosphate. Reaction R01845. No gene is listed for this step.
11. Sedoheptulose 7-phosphate + D-Glyceraldehyde 3-phosphate <=> D-Ribose 5-phosphate + D-Xylulose 5-phosphate (R01641, EC 2.2.1.1). Catalysed by transketolase: tkt.
12. D-Ribose 5-phosphate <=> D-Ribulose 5-phosphate (R01056, EC 5.3.1.6). Catalysed by ribose 5-phosphate isomerase A: rpiA (FE785_03780).
13. From the product of step 11: D-Xylulose 5-phosphate => D-Ribulose 5-phosphate. D-Ribulose 5-phosphate <=> D-Xylulose 5-phosphate (R01529, EC 5.1.3.1). Catalysed by ribulose-phosphate 3-epimerase: FE785_01375.
14. D-Ribulose 5-phosphate => D-Ribulose 1,5-bisphosphate. Reaction R01523. No gene is listed for this step.
